L-tryptophan degradation via kynurenine pathway in Seriola lalandi dorsalis

Class: Amino-acid degradation. Proteins placed by automatic annotation (unreviewed entries).

Sub-pathway: L-kynurenine from L-tryptophan
Step 1 of 2: tryptophan 2,3-dioxygenase (EC 1.13.11.11). Genes: TDO2 (A0A3B4YQF1)
  L-tryptophan + O2 = N-formyl-L-kynurenine [RHEA:24536]
Step 2 of 2: arylformamidase (EC 3.5.1.9). Genes: AFMID (A0A3B4XH95)
  N-formyl-L-kynurenine + H2O = L-kynurenine + formate + H(+) [RHEA:13009]
